Beta-alanine metabolism in Rothia dentocariosa M567
Subsystem of AGORA2 Rothia dentocariosa M567, a genome-scale metabolic model of Rothia dentocariosa M567, version 2.01. It holds 6 reactions and 9 genes.

reaction | equation | compartment | EC | gene rule | PMID
23DAPAL: 2,3-diaminopropanoate ammonia-lyase | 2,3-diaminopropionate + Water <-> 2 Ammonium + Pyruvate | cytosol | - | WP_004006079.1 | -
CEBALAOR: N-(D-1-carboxyethyl)-beta-alanine:NAD+ oxidoreductase(beta-alanine-forming) | beta-Alanopine + Water + Nicotinamide adenine dinucleotide <-> beta-alanine + proton + Nicotinamide adenine dinucleotide - reduced + Pyruvate | cytosol | - | WP_004005364.1 or HMPREF0734_RS04675 | -
BAMHH: beta-Alanyl-N(pai)-methyl-L-histidine hydrolase | Anserine + Water <-> 3-Methylhistidine + beta-alanine | cytosol | - | WP_037230881.1 | -
ABUTD: Aminobutyraldehyde Dehydrogenase | 4-Aminobutanal + Water + Nicotinamide adenine dinucleotide -> 4-Aminobutanoate + 2 proton + Nicotinamide adenine dinucleotide - reduced | cytosol | 1.2.1.-, 1.2.1.19, 1.2.1.3 | (HMPREF0734_RS08545 or WP_004006135.1) or HMPREF0734_RS01565 or (WP_004005365.1 or HMPREF0734_RS04680) | -
ABUTR: 4-Aminobutyraldehyde:nad[c]+ oxidoreductase | 4-Aminobutanal + Water + Nicotinamide adenine dinucleotide phosphate <-> 4-Aminobutanoate + 2 proton + Nicotinamide adenine dinucleotide phosphate - reduced | cytosol | 1.2.1.3 | WP_004006135.1 or HMPREF0734_RS08545 | -
BAMPPALDOX: Beta-Aminopropion Aldehyde:NAD+ Oxidoreductase | beta-Aminopropion aldehyde + Water + Nicotinamide adenine dinucleotide -> beta-alanine + 2 proton + Nicotinamide adenine dinucleotide - reduced | cytosol | - | WP_004006135.1 or HMPREF0734_RS08545 | -

Genes: WP_004006079.1, HMPREF0734_RS08545, WP_004006135.1, HMPREF0734_RS01565, WP_004005365.1, HMPREF0734_RS04680, WP_037230881.1, WP_004005364.1, HMPREF0734_RS04675